A KEGG organism pathway
Organism: Bifidobacterium angulatum (Prokaryotes > Bacteria > Actinomycetota > Bifidobacterium)
Derived from the reference map by orthology, which does not show that the pathway is active here.

## Reactions
  L-Selenocysteine => L-Alanine + Hydrogen selenide. L-Selenocysteine + Reduced acceptor <=> Hydrogen selenide + L-Alanine + Acceptor (R03599, EC 4.4.1.16). Catalysed by cysteine desulfurase / selenocysteine lyase: BBAG_0861.
  L-Selenocysteine => L-Selenocystathionine. O-Phosphorylhomoserine + L-Selenocysteine <=> L-Selenocystathionine + Orthophosphate (R04944, EC 2.5.1.48). Catalysed by cystathionine gamma-synthase: BBAG_0434.
  L-Selenocystathionine => Selenohomocysteine. L-Selenocystathionine + H2O <=> Selenohomocysteine + Ammonia + Pyruvate (R04941, EC 4.4.1.13). Catalysed by cysteine-S-conjugate beta-lyase: BBAG_0895, BBAG_0385.
  Selenohomocysteine => L-Selenomethionine. Selenohomocysteine + 5-Methyltetrahydropteroyltri-L-glutamate <=> L-Selenomethionine + Tetrahydropteroyltri-L-glutamate (R09365, EC 2.1.1.14). Catalysed by 5-methyltetrahydropteroyltriglutamate--homocysteine methyltransferase: BBAG_0712.
  L-Selenomethionine => Selenomethionyl-tRNA(Met). ATP + L-Selenomethionine + tRNA(Met) <=> AMP + Diphosphate + Selenomethionyl-tRNA(Met) (R04773, EC 6.1.1.10). Catalysed by methionyl-tRNA synthetase: BBAG_1562.
  L-Selenocysteine => L-Selenocystathionine. O-Succinyl-L-homoserine + L-Selenocysteine <=> L-Selenocystathionine + Succinate (R04946, EC 2.5.1.48). Catalysed by cystathionine gamma-synthase: BBAG_0434.
  Selenite => Hydrogen selenide. Hydrogen selenide + 3 NADP+ + 3 H2O <=> Selenite + 3 NADPH + 5 H+ (R03596, EC 1.8.1.9). Catalysed by thioredoxin reductase (NADPH): BBAG_1580.
  Methylselenic acid => Methaneselenol. 2 NADPH + 2 H+ + Methylselenic acid <=> 2 NADP+ + 2 H2O + Methaneselenol (R09372, EC 1.8.1.9). Catalysed by thioredoxin reductase (NADPH): BBAG_1580.

This pathway is Selenocompound metabolism - Bifidobacterium angulatum.
KEGG pathway bang00450
Class: Metabolism > Metabolism of other amino acids
